Mureine biosynthesis in Persicimonas caeni YN101

Genome GCF_007993775.1 (Myxococcota); 11 of 11 orthologous groups present.

- MurA, UDP-N-acetylglucosamine enolpyruvyl transferase (COG0766; EC 2.5.1.7): FRD00_RS21840 (WP_141199750.1, 428 aa)
  phosphoenolpyruvate + UDP-N-acetyl-alpha-D-glucosamine = UDP-N-acetyl-3-O-(1-carboxyvinyl)-alpha-D-glucosamine + phosphate
- MurB, UDP-N-acetylmuramate dehydrogenase (COG0812; 1.3.1.98): FRD00_RS29705 (WP_168211035.1, 337 aa)
  UDP-N-acetyl-alpha-D-muramate + NADP(+) = UDP-N-acetyl-3-O-(1-carboxyvinyl)-alpha-D-glucosamine + NADPH + H(+)
- MurC, UDP-N-acetylmuramate-alanine ligase (COG0773; EC 6.3.2.8): FRD00_RS03150 (WP_141196266.1, 484 aa), FRD00_RS29010 (WP_141201083.1, 482 aa)
  UDP-N-acetyl-alpha-D-muramate + L-alanine + ATP = UDP-N-acetyl-alpha-D-muramoyl-L-alanine + ADP + phosphate + H(+)
- MurD, UDP-N-acetylmuramoylalanine-D-glutamate ligase (COG0771; EC 6.3.2.9): FRD00_RS29005 (WP_141201082.1, 465 aa)
  UDP-N-acetyl-alpha-D-muramoyl-L-alanine + D-glutamate + ATP = UDP-N-acetyl-alpha-D-muramoyl-L-alanyl-D-glutamate + ADP + phosphate + H(+)
- MurE, UDP-N-acetylmuramyl tripeptide synthase (COG0769; EC 6.3.2.13): FRD00_RS29730 (WP_168211036.1, 512 aa)
  UDP-N-acetyl-alpha-D-muramoyl-L-alanyl-D-glutamate + meso-2,6-diaminopimelate + ATP = UDP-N-acetyl-alpha-D-muramoyl-L-alanyl-gamma-D-glutamyl-meso-2,6-diaminopimelate + ADP + phosphate + H(+)
- MurF, UDP-N-acetylmuramyl pentapeptide synthase (COG0770; EC 6.3.2.10): FRD00_RS13065 (WP_141198124.1, 843 aa), FRD00_RS29725 (WP_141201218.1, 489 aa)
  UDP-N-acetyl-alpha-D-muramoyl-L-alanyl-gamma-D-glutamyl-L-lysine + D-alanyl-D-alanine + ATP = UDP-N-acetyl-alpha-D-muramoyl-L-alanyl-gamma-D-glutamyl-L-lysyl-D-alanyl-D-alanine + ADP + phosphate + H(+)
- Rfe, UDP-N-acetylmuramyl pentapeptide phosphotransferase/UDP-N-acetylglucosamine-1-phosphate transferase (COG0472; EC 2.7.8.13): FRD00_RS29720 (WP_141201217.1, 379 aa)
  UDP-N-acetyl-alpha-D-muramoyl-L-alanyl-gamma-D-glutamyl-L-lysyl-D-alanyl-D-alanine + di-trans,octa-cis-undecaprenyl phosphate = Mur2Ac(oyl-L-Ala-gamma-D-Glu-L-Lys-D-Ala-D-Ala)-di-trans,octa-cis-undecaprenyl diphosphate + UMP
- MurG, UDP-N-acetylglucosamine:LPS N-acetylglucosamine transferase (COG0707; EC 2.4.1.227): FRD00_RS25975 (WP_141200508.1, 580 aa), FRD00_RS29710 (WP_141201215.1, 373 aa)
  Mur2Ac(oyl-L-Ala-gamma-D-Glu-L-Lys-D-Ala-D-Ala)-di-trans,octa-cis-undecaprenyl diphosphate + UDP-N-acetyl-alpha-D-glucosamine = beta-D-GlcNAc-(1->4)-Mur2Ac(oyl-L-Ala-gamma-D-Glu-L-Lys-D-Ala-D-Ala)-di-trans,octa-cis-undecaprenyl diphosphate + UDP + H(+)
- MurI, Glutamate racemase (COG0796; EC 5.1.1.3): FRD00_RS21100 (WP_141199610.1, 279 aa)
  L-glutamate = D-glutamate
- DdlA, D-alanine-D-alanine ligase (COG1181; EC 6.3.2.4): FRD00_RS08020 (WP_141197169.1, 700 aa), FRD00_RS29700 (WP_141201213.1, 331 aa)
  2 D-alanine + ATP = D-alanyl-D-alanine + ADP + phosphate + H(+)
- Alr, Alanine racemase (COG0787; EC 5.1.1.1): FRD00_RS13065 (WP_141198124.1, 843 aa)
  L-alanine = D-alanine
